Organism: Davidia involucrata
Source: MapMan bin assignment (PLAZA 5.0)

Genes assigned to this bin (2):
- Dinv14579
- Dinv37014

MapMan bin: Protein biosynthesis > ribosome biogenesis > rRNA biosynthesis > post-transcriptional rRNA modification > pseudouridylation > H/ACA small nucleolar ribonucleoprotein (snoRNP) rRNA pseudouridylation complex > core component Gar1
Identifier: 17.1.1.2.2.1.2
Parent bin: Protein biosynthesis > ribosome biogenesis > rRNA biosynthesis > post-transcriptional rRNA modification > pseudouridylation > H/ACA small nucleolar ribonucleoprotein (snoRNP) rRNA pseudouridylation complex
